Molybdopterin biosynthesis in Corythaeola cristata

Class: Cofactor biosynthesis. Proteins placed by automatic annotation (unreviewed entries).

Other members. Genes: Mocs2_1 (CORCRI_R13075, A0A851LGD3)
